Protein glycosylation in Angiostrongylus costaricensis

Class: Protein modification. Proteins placed by automatic annotation (unreviewed entries).

Member: alpha-1,3-mannosyl-glycoprotein 2-beta-N-acetylglucosaminyltransferase (EC 2.4.1.101). Genes: ACOC_LOCUS6589 (A0A0R3PNG5), ACOC_LOCUS10136 (A0A3P7HM34)
  N(4)-(alpha-D-Man-(1->3)-[alpha-D-Man-(1->3)-[alpha-D-Man-(1->6)]-alpha-D-Man-(1->6)]-beta-D-Man-(1->4)-beta-D-GlcNAc-(1->4)-beta-D-GlcNAc)-L-asparaginyl-[protein] (N-glucan mannose isomer 5A1,2) + UDP-N-acetyl-alpha-D-glucosamine = N(4)-{beta-D-GlcNAc-(1->2)-alpha-D-Man-(1->3)-[alpha-D-Man-(1->3)-[alpha-D-Man-(1->6)]-alpha-D-Man-(1->6)]-beta-D-Man-(1->4)-beta-D-GlcNAc-(1->4)-beta-D-GlcNAc}-L-asparaginyl-[protein] + UDP + H(+) [RHEA:11456]
Member: alpha-1,6-mannosyl-glycoprotein 2-beta-N-acetylglucosaminyltransferase (EC 2.4.1.143). Genes: ACOC_LOCUS10314 (A0A0R3PW38)
  an N(4)-{beta-D-GlcNAc-(1->2)-alpha-D-Man-(1->3)-[alpha-D-Man-(1->6)]-beta-D-Man-(1->4)-beta-D-GlcNAc-(1->4)-beta-D-GlcNAc}-L-asparaginyl-[protein] + UDP-N-acetyl-alpha-D-glucosamine = N(4)-{beta-D-GlcNAc-(1->2)-alpha-D-Man-(1->3)-[beta-D-GlcNAc-(1->2)-alpha-D-Man-(1->6)]-beta-D-Man-(1->4)-beta-D-GlcNAc-(1->4)-beta-D-GlcNAc}-L-asparaginyl-[protein] + UDP + H(+) [RHEA:12941]
Member: UDP-N-acetylglucosamine--dolichyl-phosphate N-acetylglucosaminephosphotransferase (EC 2.7.8.15). Genes: ACOC_LOCUS12024 (A0A0R3PZM3)
  a di-trans,poly-cis-dolichyl phosphate + UDP-N-acetyl-alpha-D-glucosamine = an N-acetyl-alpha-D-glucosaminyl-diphospho-di-trans,poly-cis-dolichol + UMP [RHEA:13289]
Member: alpha-1,6-mannosyl-glycoprotein 6-beta-N-acetylglucosaminyltransferase (EC 2.4.1.155). Genes: ACOC_LOCUS4300 (A0A158PFR4)
  N(4)-{beta-D-GlcNAc-(1->2)-[beta-D-GlcNAc-(1->4)]-alpha-D-Man-(1->3)-[beta-D-GlcNAc-(1->2)-alpha-D-Man-(1->6)]-beta-D-Man-(1->4)-beta-D-GlcNAc-(1->4)-beta-D-GlcNAc}-L-asparaginyl-[protein] + UDP-N-acetyl-alpha-D-glucosamine = N(4)-{beta-D-GlcNAc-(1->2)-[beta-D-GlcNAc-(1->4)]-alpha-D-Man-(1->3)-[beta-D-GlcNAc-(1->2)-[beta-D-GlcNAc-(1->6)]-alpha-D-Man-(1->6)]-beta-D-Man-(1->4)-beta-D-GlcNAc-(1->4)-beta-D-GlcNAc}-L-asparaginyl-[protein] + UDP + H(+) [RHEA:16921]
Member: dolichyl-phosphate beta-D-mannosyltransferase (EC 2.4.1.83). Genes: ACOC_LOCUS6020 (A0A158PH57)
  a di-trans,poly-cis-dolichyl phosphate + GDP-alpha-D-mannose = a di-trans,poly-cis-dolichyl beta-D-mannosyl phosphate + GDP [RHEA:21184]
Member: dolichyl-diphosphooligosaccharide--protein glycotransferase (EC 2.4.99.18). Genes: ACOC_LOCUS7891 (A0A0R3PR28)
  a di-trans,poly-cis-dolichyl diphosphooligosaccharide + L-asparaginyl-[protein] = N(4)-(oligosaccharide-(1->4)-N-acetyl-beta-D-glucosaminyl-(1->4)-N-acetyl-beta-D-glucosaminyl)-L-asparaginyl-[protein] + a di-trans,poly-cis-dolichyl diphosphate + H(+) [RHEA:22980]
Member: galactosylgalactosylxylosylprotein 3-beta-glucuronosyltransferase (EC 2.4.1.135). Genes: ACOC_LOCUS4220 (A0A0R3PIP1), ACOC_LOCUS9992 (A0A0R3PVE2), ACOC_LOCUS311 (A0A158PD64), ACOC_LOCUS12585 (A0A158PMD6)
  3-O-(beta-D-galactosyl-(1->3)-beta-D-galactosyl-(1->4)-beta-D-xylosyl)-L-seryl-[protein] + UDP-alpha-D-glucuronate = 3-O-(beta-D-GlcA-(1->3)-beta-D-Gal-(1->3)-beta-D-Gal-(1->4)-beta-D-Xyl)-L-seryl-[protein] + UDP + H(+) [RHEA:24168]
Member: GDP-Man:Man1GlcNAc2-PP-dolichol alpha-1,3-mannosyltransferase (EC 2.4.1.132); GDP-Man:Man2GlcNAc2-PP-dolichol alpha-1,6-mannosyltransferase (EC 2.4.1.257). Genes: ACOC_LOCUS647 (A0A0R3PAP0), ACOC_LOCUS11765 (A0A0R3PZ31)
  a beta-D-Man-(1->4)-beta-D-GlcNAc-(1->4)-alpha-D-GlcNAc-diphospho-di-trans,poly-cis-dolichol + GDP-alpha-D-mannose = an alpha-D-Man-(1->3)-beta-D-Man-(1->4)-beta-D-GlcNAc-(1->4)-alpha-D-GlcNAc-diphospho-di-trans,poly-cis-dolichol + GDP + H(+) [RHEA:29515]
  an alpha-D-Man-(1->3)-beta-D-Man-(1->4)-beta-D-GlcNAc-(1->4)-alpha-D-GlcNAc-diphospho-di-trans,poly-cis-dolichol + GDP-alpha-D-mannose = an alpha-D-Man-(1->3)-[alpha-D-Man-(1->6)]-beta-D-Man-(1->4)-beta-D-GlcNAc-(1->4)-alpha-D-GlcNAc-diphospho-di-trans,poly-cis-dolichol + GDP + H(+) [RHEA:29519]
Member: GDP-Man:Man3GlcNAc2-PP-dolichol alpha-1,2-mannosyltransferase (EC 2.4.1.131). Genes: ACOC_LOCUS1225 (A0A158PDW7)
  an alpha-D-Man-(1->3)-[alpha-D-Man-(1->6)]-beta-D-Man-(1->4)-beta-D-GlcNAc-(1->4)-alpha-D-GlcNAc-diphospho-di-trans,poly-cis-dolichol + 2 GDP-alpha-D-mannose = an alpha-D-Man-(1->2)-alpha-D-Man-(1->2)-alpha-D-Man-(1->3)-[alpha-D-Man-(1->6)]-beta-D-Man-(1->4)-beta-D-GlcNAc-(1->4)-alpha-D-GlcNAc-diphospho-di-trans,poly-cis-dolichol + 2 GDP + 2 H(+) [RHEA:29523]
Member: dolichyl-P-Man:Man7GlcNAc2-PP-dolichol alpha-1,6-mannosyltransferase (EC 2.4.1.260). Genes: ACOC_LOCUS9828 (A0A158PKB1)
  an alpha-D-Man-(1->2)-alpha-D-Man-(1->2)-alpha-D-Man-(1->3)-[alpha-D-Man-(1->2)-alpha-D-Man-(1->3)-alpha-D-Man-(1->6)]-beta-D-Man-(1->4)-beta-D-GlcNAc-(1->4)-alpha-D-GlcNAc-diphospho-di-trans,poly-cis-dolichol + a di-trans,poly-cis-dolichyl beta-D-mannosyl phosphate = an alpha-D-Man-(1->2)-alpha-D-Man-(1->2)-alpha-D-Man-(1->3)-[alpha-D-Man-(1->2)-alpha-D-Man-(1->3)-[alpha-D-Man-(1->6)]-alpha-D-Man-(1->6)]-beta-D-Man-(1->4)-beta-D-GlcNAc-(1->4)-alpha-D-GlcNAc-diphospho-di-trans,poly-cis-dolichol + a di-trans,poly-cis-dolichyl phosphate + H(+) [RHEA:29535]
Member: dolichyl-phosphate-mannose--protein mannosyltransferase (EC 2.4.1.109). Genes: ACOC_LOCUS12296 (A0A0R3Q074)
  a di-trans,poly-cis-dolichyl beta-D-mannosyl phosphate + L-threonyl-[protein] = 3-O-(alpha-D-mannosyl)-L-threonyl-[protein] + a di-trans,poly-cis-dolichyl phosphate + H(+) [RHEA:53396]
  a di-trans,poly-cis-dolichyl beta-D-mannosyl phosphate + L-seryl-[protein] = 3-O-(alpha-D-mannosyl)-L-seryl-[protein] + a di-trans,poly-cis-dolichyl phosphate + H(+) [RHEA:17377]
Member. Genes: ACOC_LOCUS10783 (A0A158PL08)
  N(4)-(alpha-D-Man-(1->2)-alpha-D-Man-(1->2)-alpha-D-Man-(1->3)-[alpha-D-Man-(1->2)-alpha-D-Man-(1->3)-[alpha-D-Man-(1->2)-alpha-D-Man-(1->6)]-alpha-D-Man-(1->6)]-beta-D-Man-(1->4)-beta-D-GlcNAc-(1->4)-beta-D-GlcNAc)-L-asparaginyl-[protein] (N-glucan mannose isomer 9A1,2,3B1,2,3) + UDP-alpha-D-glucose = N(4)-(alpha-D-Glc-(1->3)-alpha-D-Man-(1->2)-alpha-D-Man-(1->2)-alpha-D-Man-(1->3)-[alpha-D-Man-(1->2)-alpha-D-Man-(1->3)-[alpha-D-Man-(1->2)-alpha-D-Man-(1->6)]-alpha-D-Man-(1->6)]-beta-D-Man-(1->4)-beta-D-GlcNAc-(1->4)-beta-D-GlcNAc)-L-asparaginyl-[protein] + UDP + H(+) [RHEA:61304]
Member: peptide-O-fucosyltransferase (EC 2.4.1.221). Genes: ACOC_LOCUS1255 (A0A0R3PBY2)
  L-threonyl-[protein] + GDP-beta-L-fucose = 3-O-(alpha-L-fucosyl)-L-threonyl-[protein] + GDP + H(+) [RHEA:70491]
  L-seryl-[protein] + GDP-beta-L-fucose = 3-O-(alpha-L-fucosyl)-L-seryl-[protein] + GDP + H(+) [RHEA:63644]
Member: polyprenal reductase (EC 1.3.1.94). Genes: ACOC_LOCUS2576 (A0A0R3PEQ4)
  a di-trans,poly-cis-dolichal + NADP(+) = a di-trans,poly-cis-polyprenal + NADPH + H(+) [RHEA:80727]
Other members. Genes: ACOC_LOCUS2082 (A0A0R3PDN9), ACOC_LOCUS3208 (A0A0R3PG39), ACOC_LOCUS4428 (A0A0R3PJ30), ACOC_LOCUS5235 (A0A0R3PKS3), ACOC_LOCUS6298 (A0A0R3PMW4), ACOC_LOCUS7913 (A0A0R3PR42), ACOC_LOCUS9566 (A0A0R3PUI6), ACOC_LOCUS10121 (A0A0R3PVP3), ACOC_LOCUS10668 (A0A0R3PWU3), ACOC_LOCUS11862 (A0A0R3PZA1), ACOC_LOCUS12661 (A0A0R3Q113), ACOC_LOCUS845 (A0A158PDM2), ACOC_LOCUS2169 (A0A158PEM1), ACOC_LOCUS2658 (A0A158PF01), ACOC_LOCUS3179 (A0A158PFB9), ACOC_LOCUS3564 (A0A158PFK8), ACOC_LOCUS5334 (A0A158PGK5), ACOC_LOCUS8361 (A0A158PJ58), ACOC_LOCUS8527 (A0A158PJA6), ACOC_LOCUS10214 (A0A158PKK5), ACOC_LOCUS10689 (A0A158PKY5), ACOC_LOCUS12571 (A0A158PMD1), ACOC_LOCUS12891 (A0A158PMJ5), ACOC_LOCUS1695 (A0A3P7GX35), ACOC_LOCUS801 (A0A3P7H4B7), ACOC_LOCUS4778 (A0A3P7HHA1), ACOC_LOCUS11135 (A0A3P7HQR7), ACOC_LOCUS2403 (A0A3P7J4Q2)
